NAD(+) biosynthesis in Sphingomonas jeddahensis

Class: Cofactor biosynthesis. Proteins placed by automatic annotation (unreviewed entries).

Sub-pathway: iminoaspartate from L-aspartate (oxidase route)
Step 1 of 1: L-aspartate oxidase (EC 1.4.3.16). Genes: nadB (SPHI_13360, A0A1V2EVD1)
  L-aspartate + O2 = iminosuccinate + H2O2 [RHEA:25876]

Sub-pathway: nicotinate D-ribonucleotide from nicotinate
Step 1 of 1: nicotinate phosphoribosyltransferase (EC 6.3.4.21). Genes: pncB (SPHI_04220, A0A1V2EXR5)
  5-phospho-alpha-D-ribose 1-diphosphate + nicotinate + ATP + H2O = nicotinate beta-D-ribonucleotide + ADP + phosphate + diphosphate [RHEA:36163]

Sub-pathway: quinolinate from iminoaspartate
Step 1 of 1: quinolinate synthase (EC 2.5.1.72). Genes: nadA (SPHI_28650, A0A1V2EQY9)
  iminosuccinate + dihydroxyacetone phosphate = quinolinate + phosphate + 2 H2O + H(+) [RHEA:25888]

Sub-pathway: nicotinate D-ribonucleotide from quinolinate
Step 1 of 1: nicotinate-nucleotide diphosphorylase (carboxylating) (EC 2.4.2.19). Genes: nadC (SPHI_00720, A0A1V2EXP3)
  nicotinate beta-D-ribonucleotide + CO2 + diphosphate = quinolinate + 5-phospho-alpha-D-ribose 1-diphosphate + 2 H(+) [RHEA:12733]

Sub-pathway: deamido-NAD(+) from nicotinate D-ribonucleotide
Step 1 of 1: nicotinate-nucleotide adenylyltransferase (EC 2.7.7.18). Genes: nadD (SPHI_06550, A0A1V2EY55)
  nicotinate beta-D-ribonucleotide + ATP + H(+) = deamido-NAD(+) + diphosphate [RHEA:22860]

Sub-pathway: NAD(+) from deamido-NAD(+) (L-Gln route)
Step 1 of 1: NAD(+) synthase (glutamine-hydrolyzing) (EC 6.3.5.1). Genes: nadE (SPHI_23370, A0A1V2ES81)
  deamido-NAD(+) + L-glutamine + ATP + H2O = L-glutamate + AMP + diphosphate + NAD(+) + H(+) [RHEA:24384]
